EMBL GEMs Cryobacterium psychrotolerans CGMCC 1 5382: Transport, Outer Membrane
Organism: Cryobacterium psychrotolerans CGMCC 1 5382
11 reactions and 2 genes.
The model file names no subsystems; reactions are grouped by the subsystem or pathway that their identifiers have in BiGG, VMH, KEGG or MetaCyc, so a group may be only a fragment of its pathway.

1. 4-hydroxybenzaldehyde transport via diffusion (extracellular to periplasm)
   4-Hydroxybenzaldehyde [extracellular space] <=> 4-Hydroxybenzaldehyde [periplasm]

2. Benzaldehyde transport via diffusion (Extra-organism to periplasm)
   Benzaldehyde [periplasm] <=> Benzaldehyde [extracellular space]

3. Benzoate transport via diffusion (extracellular to periplasm)
   Benzoate [extracellular space] <=> Benzoate [periplasm]

4. Catechol transport via diffusion  extracellular to periplasm
   Catechol [extracellular space] <=> Catechol [periplasm]

5. Deoxyadenosine transport via diffusion (extracellular to periplasm)
   Deoxyadenosine [extracellular space] <=> Deoxyadenosine [periplasm]

6. Deoxycytidine transport via diffusion (extracellular to periplasm)
   Deoxycytidine [extracellular space] <=> Deoxycytidine [periplasm]

7. 4-hydroxyphenylacetate transport via diffusion (extracellular to periplasm)
   4-Hydroxyphenylacetate [extracellular space] <=> 4-Hydroxyphenylacetate [periplasm]
   Genes: WP_092321210.1 or WP_092324500.1

8. Inosine transport via diffusion (extracellular to periplasm)
   Inosine [extracellular space] <=> Inosine [periplasm]

9. Protoheme transport irreversible out via diffusion (periplasm to extracellular)
   Protoheme [periplasm] => Protoheme [extracellular space]

10. Salmochelin S4 Fe III transport via ton system extracellular
   H+ [periplasm] + Salmochelin-S4-Fe-III [extracellular space] => H+ [cytosol] + Salmochelin-S4-Fe-III [periplasm]

11. Uridine transport via diffusion (extracellular to periplasm)
   Uridine [extracellular space] <=> Uridine [periplasm]

Genes: WP_092321210.1, WP_092324500.1